Molybdopterin biosynthesis in Natronobacterium haloterrestre

Class: Cofactor biosynthesis. Proteins placed by automatic annotation (unreviewed entries).

Member: GTP 3',8-cyclase (EC 4.1.99.22). Genes: moaA (SAMN05444422_109112, A0A1I1JUQ4)
  GTP + AH2 + S-adenosyl-L-methionine = (8S)-3',8-cyclo-7,8-dihydroguanosine 5'-triphosphate + 5'-deoxyadenosine + L-methionine + A + H(+) [RHEA:49576]
Member: cyclic pyranopterin monophosphate synthase (EC 4.6.1.17). Genes: moaC (SAMN05444422_107252, A0A1I1ILW5)
  (8S)-3',8-cyclo-7,8-dihydroguanosine 5'-triphosphate = cyclic pyranopterin phosphate + diphosphate [RHEA:49580]
Other members. Genes: SAMN05444422_102387 (A0A1I1EDA3), SAMN05444422_102400 (A0A1I1EK83)
